CTP biosynthesis via de novo pathway in Actinopolyspora alba

Class: Pyrimidine metabolism. Proteins placed by automatic annotation (unreviewed entries).

Sub-pathway: UDP from UMP (UMPK route)
Step 1 of 1: UMP kinase (EC 2.7.4.22). Genes: pyrH (SAMN04487819_115117, A0A1I2B898)
  UMP + ATP = UDP + ADP [RHEA:24400]

Sub-pathway: CTP from UDP
Step 2 of 2: CTP synthase (glutamine hydrolyzing) (EC 6.3.4.2). Genes: pyrG (SAMN04487819_106301, A0A1I1XAD0)
  UTP + L-glutamine + ATP + H2O = CTP + L-glutamate + ADP + phosphate + 2 H(+) [RHEA:26426]
  UTP + NH4(+) + ATP = CTP + ADP + phosphate + 2 H(+) [RHEA:16597]
  L-glutamine + H2O = L-glutamate + NH4(+) [RHEA:15889]
